RNA polymerase - Mycolicibacter hiberniae
KEGG pathway mhib03020
Organism: Mycolicibacter hiberniae (Prokaryotes > Bacteria > Actinomycetota > Mycolicibacter)
Projected from a reference pathway through KEGG orthologs, so not all of it need apply to this organism.
Class: Genetic Information Processing > Transcription

Genes
  rpoB (MHIB_01920): DNA-directed RNA polymerase subunit beta [K03043; EC 2.7.7.6]
  rpoC (MHIB_01930): DNA-directed RNA polymerase subunit beta' [K03046; EC 2.7.7.6]
  rpoA (MHIB_26880): DNA-directed RNA polymerase subunit alpha [K03040; EC 2.7.7.6]
  rpoZ (MHIB_17590): DNA-directed RNA polymerase subunit omega [K03060; EC 2.7.7.6]
